D-alanine biosynthesis in Croceicoccus naphthovorans

Class: Amino-acid biosynthesis. Proteins placed by automatic annotation (unreviewed entries).

Sub-pathway: D-alanine from L-alanine
Step 1 of 1: alanine racemase (EC 5.1.1.1). Genes: AB433_08580 (A0A0G3XET3)
  L-alanine = D-alanine [RHEA:20249]
